# Histidine metabolism - Sphingomicrobium maritimum
KEGG pathway smat00340
Organism: Sphingomicrobium maritimum (Prokaryotes > Bacteria > Alphaproteobacteria > Sphingomicrobium)
The steps and any description are KEGG's general ones. This genome's genes are matched to them by orthology.
Only part of this genome's gene assignments is listed here.
Class: Metabolism > Amino acid metabolism

## Histidine biosynthesis, PRPP => histidine (module M00026, partly present)
1) 5-Phospho-alpha-D-ribose 1-diphosphate <=> 1-(5-Phospho-D-ribosyl)-ATP. 1-(5-Phospho-D-ribosyl)-ATP + Diphosphate <=> ATP + 5-Phospho-alpha-D-ribose 1-diphosphate (R01071, EC 2.4.2.17). Catalysed by ATP phosphoribosyltransferase: hisG (WJT74_10900).
2) 1-(5-Phospho-D-ribosyl)-ATP => Phosphoribosyl-AMP. 1-(5-Phospho-D-ribosyl)-ATP + H2O <=> Phosphoribosyl-AMP + Diphosphate (R04035, EC 3.6.1.31). Catalysed by phosphoribosyl-AMP cyclohydrolase / phosphoribosyl-ATP pyrophosphohydrolase: hisIE (WJT74_10930).
3) Phosphoribosyl-AMP => 5-(5-Phospho-D-ribosylaminoformimino)-1-(5-phosphoribosyl)-imidazole-4-carboxamide. Phosphoribosyl-AMP + H2O <=> 5-(5-Phospho-D-ribosylaminoformimino)-1-(5-phosphoribosyl)-imidazole-4-carboxamide (R04037, EC 3.5.4.19). Catalysed by phosphoribosyl-AMP cyclohydrolase / phosphoribosyl-ATP pyrophosphohydrolase: hisIE.
4) 5-(5-Phospho-D-ribosylaminoformimino)-1-(5-phosphoribosyl)-imidazole-4-carboxamide <=> N-(5'-Phospho-D-1'-ribulosylformimino)-5-amino-1-(5''-phospho-D-ribosyl)-4-imidazolecarboxamide (R04640, EC 5.3.1.16). Catalysed by phosphoribosylformimino-5-aminoimidazole carboxamide ribotide isomerase: WJT74_10920.
5) N-(5'-Phospho-D-1'-ribulosylformimino)-5-amino-1-(5''-phospho-D-ribosyl)-4-imidazolecarboxamide => D-erythro-1-(Imidazol-4-yl)glycerol 3-phosphate. N-(5'-Phospho-D-1'-ribulosylformimino)-5-amino-1-(5''-phospho-D-ribosyl)-4-imidazolecarboxamide + L-Glutamine <=> D-erythro-1-(Imidazol-4-yl)glycerol 3-phosphate + 1-(5'-Phosphoribosyl)-5-amino-4-imidazolecarboxamide + L-Glutamate (R04558, EC 4.3.2.10). Catalysed by imidazole glycerol-phosphate synthase subunit HisF: hisF (WJT74_10925); imidazole glycerol-phosphate synthase subunit HisH: hisH (WJT74_10915).
6) D-erythro-1-(Imidazol-4-yl)glycerol 3-phosphate => 3-(Imidazol-4-yl)-2-oxopropyl phosphate. D-erythro-1-(Imidazol-4-yl)glycerol 3-phosphate <=> 3-(Imidazol-4-yl)-2-oxopropyl phosphate + H2O (R03457, EC 4.2.1.19). Catalysed by imidazoleglycerol-phosphate dehydratase / histidinol-phosphatase: hisC (WJT74_10910).
7) 3-(Imidazol-4-yl)-2-oxopropyl phosphate <=> L-Histidinol phosphate. Reaction R03243.
8) L-Histidinol phosphate => L-Histidinol. L-Histidinol phosphate + H2O <=> L-Histidinol + Orthophosphate (R03013, EC 3.1.3.15). Catalysed by imidazoleglycerol-phosphate dehydratase / histidinol-phosphatase: hisC.
9) L-Histidinol => L-Histidinal. L-Histidinol + NAD+ <=> L-Histidinal + NADH + H+ (R03012, EC 1.1.1.23). Catalysed by histidinol dehydrogenase: hisD (WJT74_10905).
10) L-Histidinal => L-Histidine. L-Histidinal + H2O + NAD+ <=> L-Histidine + NADH + H+ (R01163, EC 1.1.1.23). Catalysed by histidinol dehydrogenase: hisD.

## Further reactions
* L-Histidine => Hercynine. L-Histidine + 3 S-Adenosyl-L-methionine + H+ <=> Hercynine + 3 S-Adenosyl-L-homocysteine (R01169, EC 2.1.1.44). Catalysed by L-histidine Nalpha-methyltransferase: egtD (WJT74_10275).
